Pathway: Styrene degradation - Streptomyces vinaceusdrappus
KEGG pathway svq00643
Organism: Streptomyces vinaceusdrappus (Prokaryotes > Bacteria > Actinomycetota > Streptomyces)
Projected from a reference pathway through KEGG orthologs, so not all of it need apply to this organism.
Only part of this genome's gene assignments is listed here.
Class: Metabolism > Xenobiotics biodegradation and metabolism

Reactions
* Homogentisate => 4-Maleylacetoacetate. Homogentisate + Oxygen <=> 4-Maleylacetoacetate (R02519, EC 1.13.11.5). Catalysed by homogentisate 1,2-dioxygenase: hmgA (N6Q81_08005).
* Acrylamide => Acrylic acid. Acrylic acid + Ammonia <=> Acrylamide + H2O (R05551, EC 3.5.1.4). Catalysed by amidase: N6Q81_02395.
* 2-Phenylacetamide => Phenylacetic acid. 2-Phenylacetamide + H2O <=> Phenylacetic acid + Ammonia (R02540, EC 3.5.1.4). Catalysed by amidase: N6Q81_02395.
